Plant polysaccharide degradation in Turicibacter sanguinis ERR1022280
Subsystem of AGORA2 Turicibacter sanguinis ERR1022280, a genome-scale metabolic model of Turicibacter sanguinis ERR1022280, version 2.01. It holds 4 reactions and 6 genes.

- H2O + Stachyose <=> D-Galactose + Raffinose in the cytosol. a-galactosidase (stachyose) (EC 3.2.1.22), encoded by ERR1022280.contigs.RAST.CDS.1398 or ERR1022280.contigs.RAST.CDS.1399 or ERR1022280.contigs.RAST.CDS.2642.
- H2O + Raffinose => D-Galactose + Sucrose in the cytosol. Raffinose galactohydrolase (EC 3.2.1.22), encoded by ERR1022280.contigs.RAST.CDS.1398 or ERR1022280.contigs.RAST.CDS.2642 or ERR1022280.contigs.RAST.CDS.1399.
- H2O + Raffinose => D-Fructose + Melibiose in the cytosol. raffinose hydrolyzing enzyme (EC 3.2.1.26), encoded by ERR1022280.contigs.RAST.CDS.1387 or ERR1022280.contigs.RAST.CDS.2330 or ERR1022280.contigs.RAST.CDS.2149.
- H2O + Melibiose => D-Galactose + D-glucose in the cytosol. a-galactosidase (melibiose) (EC 3.2.1.22), encoded by ERR1022280.contigs.RAST.CDS.1398 or ERR1022280.contigs.RAST.CDS.2642 or ERR1022280.contigs.RAST.CDS.1399.

Genes: ERR1022280.contigs.RAST.CDS.1398, ERR1022280.contigs.RAST.CDS.2642, ERR1022280.contigs.RAST.CDS.1399, ERR1022280.contigs.RAST.CDS.1387, ERR1022280.contigs.RAST.CDS.2330, ERR1022280.contigs.RAST.CDS.2149